S-adenosyl-L-methionine biosynthesis in Parasporobacterium paucivorans DSM 15970

Class: Amino-acid biosynthesis. Proteins placed by automatic annotation (unreviewed entries).

Sub-pathway: S-adenosyl-L-methionine from L-methionine
Step 1 of 1: methionine adenosyltransferase (EC 2.5.1.6). Genes: metK (SAMN02745691_00335, A0A1M6BER9), metK (SAMN02745691_01327, A0A1M6GHE5)
  L-methionine + ATP + H2O = S-adenosyl-L-methionine + phosphate + diphosphate [RHEA:21080]
